Organism: Olea europaea
Source: MapMan bin assignment (PLAZA 5.0)

Outer envelope insertion system (2):
Oeu008893.2, Oeu033124.1

Outer envelope TOC system (19):
Oeu026279.1 Oeu004558.1 Oeu053885.1 Oeu044171.1 Oeu046691.1 Oeu011445.1 Oeu060148.1 Oeu052745.1 Oeu018581.1 Oeu018279.2 Oeu010901.1 Oeu006672.1 Oeu029703.1 Oeu053118.1 Oeu053870.2 Oeu045617.1 Oeu056964.1 Oeu008097.3 Oeu033133.1

Inner envelope TIC system (36):
Oeu050179.1, Oeu051858.1, Oeu037813.3, Oeu050040.1, Oeu061855.1, Oeu059303.1, Oeu044915.1, Oeu012817.1, Oeu034313.2, Oeu043560.1, Oeu032862.4, Oeu043283.1, Oeu058356.1, Oeu038728.1, Oeu061560.1, Oeu050747.1, Oeu064082.1, Oeu050178.1, Oeu048541.1, Oeu045388.1, Oeu059298.1, Oeu034062.1, Oeu063939.2, Oeu022208.1, Oeu054716.1,
Oeu011265.1, Oeu012818.1, Oeu059301.1, Oeu059304.1, Oeu050039.1, Oeu004883.1, Oeu062873.1, Oeu047010.2, Oeu000537.1, Oeu058757.1, Oeu019417.3

Inner envelope Sec2 post-import insertion system (3):
Oeu025102.1, Oeu028078.2, Oeu051970.1

Thylakoid membrane Sec1 system (5):
Oeu031224.1, Oeu031227.1, Oeu031228.1, Oeu047220.1, Oeu052230.1

Thylakoid membrane Tat system (7):
Oeu004115.1, Oeu038443.2, Oeu027474.1, Oeu048392.1, Oeu016441.1, Oeu022600.1, Oeu029170.1

Thylakoid membrane SRP insertion system (10):
Oeu048547.1, Oeu017685.1, Oeu054161.1, Oeu042920.1, Oeu062605.1, Oeu028578.1, Oeu014688.2, Oeu034493.4, Oeu019189.1, Oeu006863.1

MapMan bin: Protein translocation > chloroplast
Identifier: 23.1
Parent bin: Protein translocation
Child terms with annotated genes: Protein translocation > chloroplast > outer envelope insertion system (2); Protein translocation > chloroplast > outer envelope TOC translocation system (19); Protein translocation > chloroplast > inner envelope TIC translocation system (36); Protein translocation > chloroplast > inner envelope Sec2 post-import insertion system (3); Protein translocation > chloroplast > thylakoid membrane Sec1 translocation system (5); Protein translocation > chloroplast > thylakoid membrane Tat translocation system (7); Protein translocation > chloroplast > thylakoid membrane SRP insertion system (10)
